L-proline biosynthesis in Mycobacterium marinum M

Class: Amino-acid biosynthesis. Proteins placed by automatic annotation (unreviewed entries).

Sub-pathway: L-proline from L-glutamate 5-semialdehyde
Step 1 of 1: pyrroline-5-carboxylate reductase (EC 1.5.1.2). Genes: proC (MMAR_0826, B2HQW6)
  L-proline + NAD(+) = (S)-1-pyrroline-5-carboxylate + NADH + 2 H(+) [RHEA:14105]
  L-proline + NADP(+) = (S)-1-pyrroline-5-carboxylate + NADPH + 2 H(+) [RHEA:14109]

Not placed at a step:
Other members. Genes: rocD (MMAR_3622, B2HL61)
